S-adenosyl-L-methionine biosynthesis in Rivibacter subsaxonicus

Class: Amino-acid biosynthesis. Proteins placed by automatic annotation (unreviewed entries).

Sub-pathway: S-adenosyl-L-methionine from L-methionine
Step 1 of 1: methionine adenosyltransferase (EC 2.5.1.6). Genes: metK (EV670_0216, A0A4Q7W070)
  L-methionine + ATP + H2O = S-adenosyl-L-methionine + phosphate + diphosphate [RHEA:21080]
